MapMan bin: Phytohormone action > signalling peptides > CRP (cysteine-rich-peptide) category > STIG1-peptide activity > STIG1/GRI-precursor polypeptide
Species: Daucus carota
Database: MapMan bin assignment (PLAZA 5.0)
Identifier: 11.10.2.2.1
Parent bin: Phytohormone action > signalling peptides > CRP (cysteine-rich-peptide) category > STIG1-peptide activity

Genes assigned to this bin (5):
- DCAR_009646
- DCAR_017136
- DCAR_013111
- DCAR_022585
- DCAR_016717
